Siroheme biosynthesis in Neonectria ditissima

Class: Porphyrin-containing compound metabolism. Proteins placed by automatic annotation (unreviewed entries).

Sub-pathway: precorrin-2 from uroporphyrinogen III
Step 1 of 1: uroporphyrinogen-III C-methyltransferase (EC 2.1.1.107); precorrin-2 dehydrogenase (EC 1.3.1.76). Genes: AK830_g4598 (A0A0P7BMR4)
  uroporphyrinogen III + 2 S-adenosyl-L-methionine = precorrin-2 + 2 S-adenosyl-L-homocysteine + H(+) [RHEA:32459]
  precorrin-2 + NAD(+) = sirohydrochlorin + NADH + 2 H(+) [RHEA:15613]

Sub-pathway: sirohydrochlorin from precorrin-2
Step 1 of 1: precorrin-2 dehydrogenase (EC 1.3.1.76). Genes: AK830_g9221 (A0A0P7BA93)
  precorrin-2 + NAD(+) = sirohydrochlorin + NADH + 2 H(+) [RHEA:15613]
